L-cysteine biosynthesis in Halomonas urmiana

Class: Amino-acid biosynthesis. Proteins placed by automatic annotation (unreviewed entries).

Sub-pathway: L-cysteine from L-serine
Step 1 of 2: serine O-acetyltransferase (EC 2.3.1.30). Genes: cysE (FEI13_12050, A0A5R8MFU0)
  L-serine + acetyl-CoA = O-acetyl-L-serine + CoA [RHEA:24560]
Step 2 of 2: cysteine synthase (EC 2.5.1.47). Genes: cysM (FEI13_09185, A0A5R8MHA8)
  O-acetyl-L-serine + hydrogen sulfide = L-cysteine + acetate [RHEA:14829]
